Target: A6JRD8
Organism: Rattus norvegicus (translated from human by orthology)
Identifier: A6JRD8

Regulation collected from pathway and interaction resources:
Signalling regulators without a cited paper, each acts on A6JRD8: Chek1 [PhosphoSite, iPTMnet]
Foxp3 regulates transcription of A6JRD8 [HTRIdb; PMID 20554955]